Organism: Gluconobacter kanchanaburiensis NBRC 103587. Proteins placed by automatic annotation (unreviewed entries).

Sub-pathway: S-adenosylmethioninamine from S-adenosyl-L-methionine
Step 1 of 1: adenosylmethionine decarboxylase (EC 4.1.1.50). Genes: speH (GKA01_06880, A0A511B740)
  S-adenosyl-L-methionine + H(+) = S-adenosyl 3-(methylsulfanyl)propylamine + CO2 [RHEA:15981]

Pathway: S-adenosylmethioninamine biosynthesis (amine and polyamine biosynthesis) in Gluconobacter kanchanaburiensis NBRC 103587.
